Organism: Actinomadura mexicana. Proteins placed by automatic annotation (unreviewed entries).

Sub-pathway: AMP from ADP
Step 1 of 1: adenylate kinase (EC 2.7.4.3). Genes: adk (SAMN06265355_112197, A0A239CHS0), adk (SAMN06265355_119114, A0A239F561)
  AMP + ATP = 2 ADP [RHEA:12973]

Sub-pathway: AMP from adenine
Step 1 of 1: adenine phosphoribosyltransferase (EC 2.4.2.7). Genes: apt (SAMN06265355_12183, A0A239FPN1)
  AMP + diphosphate = 5-phospho-alpha-D-ribose 1-diphosphate + adenine [RHEA:16609]

Pathway: AMP biosynthesis via salvage pathway (purine metabolism) in Actinomadura mexicana.
